# Nitrogen metabolism - Starkeya sp. ORNL1
KEGG pathway star00910
Organism: Starkeya sp. ORNL1 (Prokaryotes > Bacteria > Alphaproteobacteria > Starkeya)
Genes are placed on KEGG's reference pathway by orthology. The organism may not use every step.
Class: Metabolism > Energy metabolism

The biological process of the nitrogen cycle is a complex interplay among different microorganisms catalyzing different reactions, where nitrogen is found in various oxidation states ranging from +5 in nitrate to -3 in ammonia. The core nitrogen cycle involves four reduction pathways and two oxidation pathways. Nitrogen fixation is the process of reducing atmospheric molecular nitrogen to ammonia, a biologically useful reduced form incorporated into amino acids and other vital compounds. The ability of fixing atmospheric nitrogen by the nitrogenase enzyme complex is present in restricted prokaryotes (diazotrophs). The other reduction pathways are assimilatory nitrate reduction and dissimilatory nitrate reduction both for conversion to ammonia, and denitrification. Denitrification is a respiration in which nitrate or nitrite is reduced as a terminal electron acceptor under low oxygen or anoxic conditions, producing gaseous nitrogen compounds (N2, NO and N2O) to the atmosphere. The two oxidation pathways are nitrification and anaerobic ammonium oxidation (anammox). Nitrification is the oxidation of ammonia (NH3) with oxygen into nitrite followed by the oxidation of nitrite into nitrate. The first step is performed by ammonia-oxidizing microorganisms (e.g., Nitrosomonas and Nitrosococcus) and the second step by nitrite-oxidizing microorganisms (e.g., Nitrobacter). Anammox is a biochemical process of oxidizing ammonium (NH4+) into dinitrogen gas (N2) using nitrite as an electron acceptor. It occurs in the anammoxosome, a membrane bound compartment inside the cytoplasm, of anammox bacteria (e.g., Planctomycetes).

Assimilatory nitrate reduction, nitrate => ammonia (module M00531, complete in this genome):
1. Nitrate <=> Nitrite. Nitrite + Acceptor + H2O <=> Nitrate + Reduced acceptor (R00798, EC 1.7.99.-). Catalysed by assimilatory nitrate reductase catalytic subunit: G3545_27055; nitrate reductase (cytochrome): napA (G3545_17005); nitrate reductase (cytochrome), electron transfer subunit: G3545_17010.
2. Nitrite => Ammonia. Ammonia + 2 H2O + 6 Oxidized ferredoxin <=> Nitrite + 6 Reduced ferredoxin + 6 H+ (R00790, EC 1.7.7.1). Catalysed by ferredoxin-nitrite reductase: G3545_27065. Alternatively: Ammonia + 3 NAD+ + 2 H2O <=> Nitrite + 3 NADH + 3 H+ (R00787, EC 1.7.1.4). Catalysed by nitrite reductase [NAD(P)H] large subunit: G3545_27070. Alternatively: Ammonia + 3 NADP+ + 2 H2O <=> Nitrite + 3 NADPH + 3 H+ (R00789, EC 1.7.1.4). Catalysed by nitrite reductase [NAD(P)H] large subunit: G3545_27070.

Further reactions:
  Nitrate => Nitrite. 2 Ferrocytochrome + Nitrate <=> 2 Ferricytochrome + Nitrite + H2O (R03071, EC 1.9.6.1). Catalysed by nitrate reductase (cytochrome): napA.
  Carbamoyl phosphate => Carbamate. ATP + Carbamate <=> ADP + Carbamoyl phosphate (R01395, EC 2.7.2.2). Catalysed by carbamate kinase: arcC (G3545_11715).
  Ammonia => L-Glutamine. ATP + L-Glutamate + Ammonia <=> ADP + Orthophosphate + L-Glutamine (R00253, EC 6.3.1.2). Catalysed by glutamine synthetase: G3545_17750, glnA (G3545_02185), G3545_07665, G3545_12025.
  L-Glutamate <=> Ammonia. L-Glutamate + NAD+ + H2O <=> 2-Oxoglutarate + Ammonia + NADH + H+ (R00243, EC 1.4.1.2). Catalysed by glutamate dehydrogenase: G3545_25150.
  L-Glutamate <=> Ammonia. L-Glutamate + NADP+ + H2O <=> 2-Oxoglutarate + Ammonia + NADPH + H+ (R00248, EC 1.4.1.13). Catalysed by glutamate synthase (NADPH) large chain: gltB (G3545_25665); glutamate synthase (NADPH) small chain: G3545_25660.
  L-Glutamine => L-Glutamate. 2 L-Glutamate + NADP+ <=> L-Glutamine + 2-Oxoglutarate + NADPH + H+ (R00114, EC 1.4.1.13). Catalysed by glutamate synthase (NADPH) large chain: gltB; glutamate synthase (NADPH) small chain: G3545_25660.
  CO2 => HCO3-. HCO3- + H+ <=> CO2 + H2O (R10092, EC 4.2.1.1). Catalysed by carbonic anhydrase: G3545_16965, G3545_07985.
  2-Nitropropane => Nitrite. Ethylnitronate + Oxygen + Reduced FMN <=> Acetaldehyde + Nitrite + FMN + H2O (R00025, EC 1.13.12.16). Catalysed by nitronate monooxygenase: G3545_13685, G3545_02550.
  Formamide => Ammonia + Formate. Formamide + H2O <=> Formate + Ammonia (R00524, EC 3.5.1.49). Catalysed by formamidase: G3545_09270.
  Nitrile => Ammonia. Nitrile + 2 H2O <=> Carboxylate + Ammonia (R00540, EC 3.5.5.1). Catalysed by nitrilase: G3545_19160.

Other genes on the map:
  G3545_27090: ABC transporter substrate-binding protein [K15576]
  ntrB (G3545_27085): nitrate ABC transporter permease [K15577]
  G3545_27080: ABC transporter ATP-binding protein [K15578; EC 7.3.2.4]

Modules complete in this genome:
  Assimilatory nitrate reduction, nitrate => ammonia (M00531)
